Organism: Elaeis guineensis
Source: MapMan bin assignment (PLAZA 5.0)

Genes assigned to this bin (1):
- p5.00_sc00004_p0125

MapMan bin: DNA damage response > DNA repair polymerase activities > DNA polymerase (REV1)
Identifier: 14.2.5
Parent bin: DNA damage response > DNA repair polymerase activities
